Organism: Gopherus evgoodei. Proteins placed by automatic annotation (unreviewed entries).

Member: galactosylceramidase (EC 3.2.1.46); glucosylceramidase (EC 3.2.1.45). Genes: LOC115639390 (A0A8C4Y1C3)
  cholesteryl 3-beta-D-glucoside + H2O = cholesterol + D-glucose [RHEA:11956]
  a beta-D-galactosyl-(1<->1')-N-acylsphing-4-enine + H2O = D-galactose + an N-acylsphing-4-enine [RHEA:14297]
  a beta-D-galactosyl-(1<->1')-N-acylsphing-4-enine + cholesterol = cholesteryl 3-beta-D-galactoside + an N-acylsphing-4-enine [RHEA:70235]
  1-(beta-D-galactosyl)-N-dodecanoylsphing-4-enine + cholesterol = cholesteryl 3-beta-D-galactoside + N-dodecanoylsphing-4-enine [RHEA:70255]
  beta-D-glucosyl-N-(9Z-octadecenoyl)-sphing-4E-enine + cholesterol = N-(9Z-octadecenoyl)-sphing-4-enine + cholesteryl 3-beta-D-glucoside [RHEA:58324]
  a beta-D-glucosyl-(1<->1')-N-acylsphing-4-enine + cholesterol = cholesteryl 3-beta-D-glucoside + an N-acylsphing-4-enine [RHEA:58264]
  a beta-D-glucosyl-(1<->1')-N-acylsphing-4-enine + H2O = an N-acylsphing-4-enine + D-glucose [RHEA:13269]
  a beta-D-xylosyl-(1<->1')-N-acylsphing-4-enine + cholesterol = cholesteryl 3-beta-D-xyloside + an N-acylsphing-4-enine [RHEA:70239]
  beta-D-glucosyl-N-octanoylsphing-4E-enine + cholesterol = N-octanoylsphing-4-enine + cholesteryl 3-beta-D-glucoside [RHEA:70303]
  beta-D-glucosyl-(1<->1')-N-(15Z-tetracosenoyl)-sphing-4-enine + cholesterol = N-(15Z-tetracosenoyl)-sphing-4-enine + cholesteryl 3-beta-D-glucoside [RHEA:70315]
  beta-D-glucosyl-(1<->1)-N-octadecanoylsphing-4-enine + cholesterol = cholesteryl 3-beta-D-glucoside + N-octadecanoylsphing-4-enine [RHEA:70311]
  beta-D-glucosyl-N-dodecanoylsphing-4-enine + cholesterol = N-dodecanoylsphing-4-enine + cholesteryl 3-beta-D-glucoside [RHEA:70307]
  beta-D-xylosyl-(1<->1')-N-(9Z-octadecenoyl)-sphing-4-enine + cholesterol = cholesteryl 3-beta-D-xyloside + N-(9Z-octadecenoyl)-sphing-4-enine [RHEA:70251]
Member: glucosylceramidase (EC 3.2.1.45); galactosylceramidase (EC 3.2.1.46). Genes: LOC115639603 (A0A8C4WCQ1)
  a beta-D-glucosyl-(1<->1')-N-acylsphing-4-enine + H2O = an N-acylsphing-4-enine + D-glucose [RHEA:13269]
  cholesteryl 3-beta-D-glucoside + H2O = cholesterol + D-glucose [RHEA:11956]
  a beta-D-glucosyl-(1<->1')-N-acylsphing-4-enine + cholesterol = cholesteryl 3-beta-D-glucoside + an N-acylsphing-4-enine [RHEA:58264]
  a beta-D-galactosyl-(1<->1')-N-acylsphing-4-enine + H2O = D-galactose + an N-acylsphing-4-enine [RHEA:14297]
  1-(beta-D-galactosyl)-N-dodecanoylsphing-4-enine + cholesterol = cholesteryl 3-beta-D-galactoside + N-dodecanoylsphing-4-enine [RHEA:70255]
  beta-D-glucosyl-N-(9Z-octadecenoyl)-sphing-4E-enine + cholesterol = N-(9Z-octadecenoyl)-sphing-4-enine + cholesteryl 3-beta-D-glucoside [RHEA:58324]
  a beta-D-galactosyl-(1<->1')-N-acylsphing-4-enine + cholesterol = cholesteryl 3-beta-D-galactoside + an N-acylsphing-4-enine [RHEA:70235]
  beta-D-glucosyl-N-dodecanoylsphing-4-enine + cholesterol = N-dodecanoylsphing-4-enine + cholesteryl 3-beta-D-glucoside [RHEA:70307]
  beta-D-glucosyl-N-octanoylsphing-4E-enine + cholesterol = N-octanoylsphing-4-enine + cholesteryl 3-beta-D-glucoside [RHEA:70303]
  beta-D-glucosyl-(1<->1')-N-(15Z-tetracosenoyl)-sphing-4-enine + cholesterol = N-(15Z-tetracosenoyl)-sphing-4-enine + cholesteryl 3-beta-D-glucoside [RHEA:70315]
  a beta-D-xylosyl-(1<->1')-N-acylsphing-4-enine + cholesterol = cholesteryl 3-beta-D-xyloside + an N-acylsphing-4-enine [RHEA:70239]
  beta-D-glucosyl-(1<->1)-N-octadecanoylsphing-4-enine + cholesterol = cholesteryl 3-beta-D-glucoside + N-octadecanoylsphing-4-enine [RHEA:70311]
  beta-D-xylosyl-(1<->1')-N-(9Z-octadecenoyl)-sphing-4-enine + cholesterol = cholesteryl 3-beta-D-xyloside + N-(9Z-octadecenoyl)-sphing-4-enine [RHEA:70251]
Member: glucosylceramidase (EC 3.2.1.45); galactosylceramidase (EC 3.2.1.46). Genes: LOC115639599 (A0A8C4VZX7)
  a beta-D-glucosyl-(1<->1')-N-acylsphing-4-enine + H2O = an N-acylsphing-4-enine + D-glucose [RHEA:13269]
  a beta-D-glucosyl-(1<->1')-N-acylsphing-4-enine + cholesterol = cholesteryl 3-beta-D-glucoside + an N-acylsphing-4-enine [RHEA:58264]
  a beta-D-galactosyl-(1<->1')-N-acylsphing-4-enine + H2O = D-galactose + an N-acylsphing-4-enine [RHEA:14297]
  a beta-D-galactosyl-(1<->1')-N-acylsphing-4-enine + cholesterol = cholesteryl 3-beta-D-galactoside + an N-acylsphing-4-enine [RHEA:70235]
  beta-D-glucosyl-N-(9Z-octadecenoyl)-sphing-4E-enine + cholesterol = N-(9Z-octadecenoyl)-sphing-4-enine + cholesteryl 3-beta-D-glucoside [RHEA:58324]
  1-(beta-D-galactosyl)-N-dodecanoylsphing-4-enine + cholesterol = cholesteryl 3-beta-D-galactoside + N-dodecanoylsphing-4-enine [RHEA:70255]
  cholesteryl 3-beta-D-glucoside + H2O = cholesterol + D-glucose [RHEA:11956]
  beta-D-glucosyl-N-octanoylsphing-4E-enine + cholesterol = N-octanoylsphing-4-enine + cholesteryl 3-beta-D-glucoside [RHEA:70303]
  beta-D-glucosyl-(1<->1')-N-(15Z-tetracosenoyl)-sphing-4-enine + cholesterol = N-(15Z-tetracosenoyl)-sphing-4-enine + cholesteryl 3-beta-D-glucoside [RHEA:70315]
  beta-D-glucosyl-N-dodecanoylsphing-4-enine + cholesterol = N-dodecanoylsphing-4-enine + cholesteryl 3-beta-D-glucoside [RHEA:70307]
  beta-D-xylosyl-(1<->1')-N-(9Z-octadecenoyl)-sphing-4-enine + cholesterol = cholesteryl 3-beta-D-xyloside + N-(9Z-octadecenoyl)-sphing-4-enine [RHEA:70251]
  a beta-D-xylosyl-(1<->1')-N-acylsphing-4-enine + cholesterol = cholesteryl 3-beta-D-xyloside + an N-acylsphing-4-enine [RHEA:70239]
  beta-D-glucosyl-(1<->1)-N-octadecanoylsphing-4-enine + cholesterol = cholesteryl 3-beta-D-glucoside + N-octadecanoylsphing-4-enine [RHEA:70311]
Member: glucosylceramidase (EC 3.2.1.45); galactosylceramidase (EC 3.2.1.46). Genes: LOC115639599 (A0A8C4W2G8)
  a beta-D-glucosyl-(1<->1')-N-acylsphing-4-enine + H2O = an N-acylsphing-4-enine + D-glucose [RHEA:13269]
  1-(beta-D-galactosyl)-N-dodecanoylsphing-4-enine + cholesterol = cholesteryl 3-beta-D-galactoside + N-dodecanoylsphing-4-enine [RHEA:70255]
  a beta-D-galactosyl-(1<->1')-N-acylsphing-4-enine + cholesterol = cholesteryl 3-beta-D-galactoside + an N-acylsphing-4-enine [RHEA:70235]
  cholesteryl 3-beta-D-glucoside + H2O = cholesterol + D-glucose [RHEA:11956]
  a beta-D-galactosyl-(1<->1')-N-acylsphing-4-enine + H2O = D-galactose + an N-acylsphing-4-enine [RHEA:14297]
  a beta-D-glucosyl-(1<->1')-N-acylsphing-4-enine + cholesterol = cholesteryl 3-beta-D-glucoside + an N-acylsphing-4-enine [RHEA:58264]
  beta-D-glucosyl-N-(9Z-octadecenoyl)-sphing-4E-enine + cholesterol = N-(9Z-octadecenoyl)-sphing-4-enine + cholesteryl 3-beta-D-glucoside [RHEA:58324]
  beta-D-glucosyl-N-dodecanoylsphing-4-enine + cholesterol = N-dodecanoylsphing-4-enine + cholesteryl 3-beta-D-glucoside [RHEA:70307]
  beta-D-glucosyl-N-octanoylsphing-4E-enine + cholesterol = N-octanoylsphing-4-enine + cholesteryl 3-beta-D-glucoside [RHEA:70303]
  beta-D-glucosyl-(1<->1')-N-(15Z-tetracosenoyl)-sphing-4-enine + cholesterol = N-(15Z-tetracosenoyl)-sphing-4-enine + cholesteryl 3-beta-D-glucoside [RHEA:70315]
  a beta-D-xylosyl-(1<->1')-N-acylsphing-4-enine + cholesterol = cholesteryl 3-beta-D-xyloside + an N-acylsphing-4-enine [RHEA:70239]
  beta-D-xylosyl-(1<->1')-N-(9Z-octadecenoyl)-sphing-4-enine + cholesterol = cholesteryl 3-beta-D-xyloside + N-(9Z-octadecenoyl)-sphing-4-enine [RHEA:70251]
  beta-D-glucosyl-(1<->1)-N-octadecanoylsphing-4-enine + cholesterol = cholesteryl 3-beta-D-glucoside + N-octadecanoylsphing-4-enine [RHEA:70311]
Member: adrenodoxin-NADP(+) reductase (EC 1.18.1.6). Genes: FDXR (A0A8C4YM65)
  2 reduced [adrenodoxin] + NADP(+) + H(+) = 2 oxidized [adrenodoxin] + NADPH [RHEA:42312]
Member: glucosylceramidase (EC 3.2.1.45); galactosylceramidase (EC 3.2.1.46). Genes: LOC115639599 (A0A8C4W7R5)
  a beta-D-glucosyl-(1<->1')-N-acylsphing-4-enine + cholesterol = cholesteryl 3-beta-D-glucoside + an N-acylsphing-4-enine [RHEA:58264]
  cholesteryl 3-beta-D-glucoside + H2O = cholesterol + D-glucose [RHEA:11956]
  a beta-D-glucosyl-(1<->1')-N-acylsphing-4-enine + H2O = an N-acylsphing-4-enine + D-glucose [RHEA:13269]
  1-(beta-D-galactosyl)-N-dodecanoylsphing-4-enine + cholesterol = cholesteryl 3-beta-D-galactoside + N-dodecanoylsphing-4-enine [RHEA:70255]
  beta-D-glucosyl-N-(9Z-octadecenoyl)-sphing-4E-enine + cholesterol = N-(9Z-octadecenoyl)-sphing-4-enine + cholesteryl 3-beta-D-glucoside [RHEA:58324]
  a beta-D-galactosyl-(1<->1')-N-acylsphing-4-enine + cholesterol = cholesteryl 3-beta-D-galactoside + an N-acylsphing-4-enine [RHEA:70235]
  a beta-D-galactosyl-(1<->1')-N-acylsphing-4-enine + H2O = D-galactose + an N-acylsphing-4-enine [RHEA:14297]
  a beta-D-xylosyl-(1<->1')-N-acylsphing-4-enine + cholesterol = cholesteryl 3-beta-D-xyloside + an N-acylsphing-4-enine [RHEA:70239]
  beta-D-glucosyl-N-dodecanoylsphing-4-enine + cholesterol = N-dodecanoylsphing-4-enine + cholesteryl 3-beta-D-glucoside [RHEA:70307]
  beta-D-glucosyl-N-octanoylsphing-4E-enine + cholesterol = N-octanoylsphing-4-enine + cholesteryl 3-beta-D-glucoside [RHEA:70303]
  beta-D-glucosyl-(1<->1')-N-(15Z-tetracosenoyl)-sphing-4-enine + cholesterol = N-(15Z-tetracosenoyl)-sphing-4-enine + cholesteryl 3-beta-D-glucoside [RHEA:70315]
  beta-D-xylosyl-(1<->1')-N-(9Z-octadecenoyl)-sphing-4-enine + cholesterol = cholesteryl 3-beta-D-xyloside + N-(9Z-octadecenoyl)-sphing-4-enine [RHEA:70251]
  beta-D-glucosyl-(1<->1)-N-octadecanoylsphing-4-enine + cholesterol = cholesteryl 3-beta-D-glucoside + N-octadecanoylsphing-4-enine [RHEA:70311]
Member: glucosylceramidase (EC 3.2.1.45); galactosylceramidase (EC 3.2.1.46). Genes: LOC115639603 (A0A8C4W6U7)
  a beta-D-glucosyl-(1<->1')-N-acylsphing-4-enine + cholesterol = cholesteryl 3-beta-D-glucoside + an N-acylsphing-4-enine [RHEA:58264]
  a beta-D-glucosyl-(1<->1')-N-acylsphing-4-enine + H2O = an N-acylsphing-4-enine + D-glucose [RHEA:13269]
  cholesteryl 3-beta-D-glucoside + H2O = cholesterol + D-glucose [RHEA:11956]
  1-(beta-D-galactosyl)-N-dodecanoylsphing-4-enine + cholesterol = cholesteryl 3-beta-D-galactoside + N-dodecanoylsphing-4-enine [RHEA:70255]
  beta-D-glucosyl-N-(9Z-octadecenoyl)-sphing-4E-enine + cholesterol = N-(9Z-octadecenoyl)-sphing-4-enine + cholesteryl 3-beta-D-glucoside [RHEA:58324]
  a beta-D-galactosyl-(1<->1')-N-acylsphing-4-enine + H2O = D-galactose + an N-acylsphing-4-enine [RHEA:14297]
  a beta-D-galactosyl-(1<->1')-N-acylsphing-4-enine + cholesterol = cholesteryl 3-beta-D-galactoside + an N-acylsphing-4-enine [RHEA:70235]
  beta-D-glucosyl-N-octanoylsphing-4E-enine + cholesterol = N-octanoylsphing-4-enine + cholesteryl 3-beta-D-glucoside [RHEA:70303]
  beta-D-glucosyl-(1<->1')-N-(15Z-tetracosenoyl)-sphing-4-enine + cholesterol = N-(15Z-tetracosenoyl)-sphing-4-enine + cholesteryl 3-beta-D-glucoside [RHEA:70315]
  a beta-D-xylosyl-(1<->1')-N-acylsphing-4-enine + cholesterol = cholesteryl 3-beta-D-xyloside + an N-acylsphing-4-enine [RHEA:70239]
  beta-D-glucosyl-N-dodecanoylsphing-4-enine + cholesterol = N-dodecanoylsphing-4-enine + cholesteryl 3-beta-D-glucoside [RHEA:70307]
  beta-D-glucosyl-(1<->1)-N-octadecanoylsphing-4-enine + cholesterol = cholesteryl 3-beta-D-glucoside + N-octadecanoylsphing-4-enine [RHEA:70311]
  beta-D-xylosyl-(1<->1')-N-(9Z-octadecenoyl)-sphing-4-enine + cholesterol = cholesteryl 3-beta-D-xyloside + N-(9Z-octadecenoyl)-sphing-4-enine [RHEA:70251]
Member: glucosylceramidase (EC 3.2.1.45); galactosylceramidase (EC 3.2.1.46). Genes: LOC115639603 (A0A8C4Y1Z8)
  beta-D-glucosyl-N-(9Z-octadecenoyl)-sphing-4E-enine + cholesterol = N-(9Z-octadecenoyl)-sphing-4-enine + cholesteryl 3-beta-D-glucoside [RHEA:58324]
  1-(beta-D-galactosyl)-N-dodecanoylsphing-4-enine + cholesterol = cholesteryl 3-beta-D-galactoside + N-dodecanoylsphing-4-enine [RHEA:70255]
  a beta-D-glucosyl-(1<->1')-N-acylsphing-4-enine + H2O = an N-acylsphing-4-enine + D-glucose [RHEA:13269]
  a beta-D-glucosyl-(1<->1')-N-acylsphing-4-enine + cholesterol = cholesteryl 3-beta-D-glucoside + an N-acylsphing-4-enine [RHEA:58264]
  a beta-D-galactosyl-(1<->1')-N-acylsphing-4-enine + H2O = D-galactose + an N-acylsphing-4-enine [RHEA:14297]
  cholesteryl 3-beta-D-glucoside + H2O = cholesterol + D-glucose [RHEA:11956]
  a beta-D-galactosyl-(1<->1')-N-acylsphing-4-enine + cholesterol = cholesteryl 3-beta-D-galactoside + an N-acylsphing-4-enine [RHEA:70235]
  beta-D-glucosyl-(1<->1)-N-octadecanoylsphing-4-enine + cholesterol = cholesteryl 3-beta-D-glucoside + N-octadecanoylsphing-4-enine [RHEA:70311]
  beta-D-xylosyl-(1<->1')-N-(9Z-octadecenoyl)-sphing-4-enine + cholesterol = cholesteryl 3-beta-D-xyloside + N-(9Z-octadecenoyl)-sphing-4-enine [RHEA:70251]
  beta-D-glucosyl-N-dodecanoylsphing-4-enine + cholesterol = N-dodecanoylsphing-4-enine + cholesteryl 3-beta-D-glucoside [RHEA:70307]
  a beta-D-xylosyl-(1<->1')-N-acylsphing-4-enine + cholesterol = cholesteryl 3-beta-D-xyloside + an N-acylsphing-4-enine [RHEA:70239]
  beta-D-glucosyl-N-octanoylsphing-4E-enine + cholesterol = N-octanoylsphing-4-enine + cholesteryl 3-beta-D-glucoside [RHEA:70303]
  beta-D-glucosyl-(1<->1')-N-(15Z-tetracosenoyl)-sphing-4-enine + cholesterol = N-(15Z-tetracosenoyl)-sphing-4-enine + cholesteryl 3-beta-D-glucoside [RHEA:70315]
Member: glucosylceramidase (EC 3.2.1.45); galactosylceramidase (EC 3.2.1.46). Genes: LOC115639394 (A0A8C4Y024)
  a beta-D-galactosyl-(1<->1')-N-acylsphing-4-enine + cholesterol = cholesteryl 3-beta-D-galactoside + an N-acylsphing-4-enine [RHEA:70235]
  1-(beta-D-galactosyl)-N-dodecanoylsphing-4-enine + cholesterol = cholesteryl 3-beta-D-galactoside + N-dodecanoylsphing-4-enine [RHEA:70255]
  cholesteryl 3-beta-D-glucoside + H2O = cholesterol + D-glucose [RHEA:11956]
  a beta-D-glucosyl-(1<->1')-N-acylsphing-4-enine + H2O = an N-acylsphing-4-enine + D-glucose [RHEA:13269]
  a beta-D-glucosyl-(1<->1')-N-acylsphing-4-enine + cholesterol = cholesteryl 3-beta-D-glucoside + an N-acylsphing-4-enine [RHEA:58264]
  a beta-D-galactosyl-(1<->1')-N-acylsphing-4-enine + H2O = D-galactose + an N-acylsphing-4-enine [RHEA:14297]
  beta-D-glucosyl-N-(9Z-octadecenoyl)-sphing-4E-enine + cholesterol = N-(9Z-octadecenoyl)-sphing-4-enine + cholesteryl 3-beta-D-glucoside [RHEA:58324]
  beta-D-xylosyl-(1<->1')-N-(9Z-octadecenoyl)-sphing-4-enine + cholesterol = cholesteryl 3-beta-D-xyloside + N-(9Z-octadecenoyl)-sphing-4-enine [RHEA:70251]
  beta-D-glucosyl-(1<->1)-N-octadecanoylsphing-4-enine + cholesterol = cholesteryl 3-beta-D-glucoside + N-octadecanoylsphing-4-enine [RHEA:70311]
  beta-D-glucosyl-N-dodecanoylsphing-4-enine + cholesterol = N-dodecanoylsphing-4-enine + cholesteryl 3-beta-D-glucoside [RHEA:70307]
  beta-D-glucosyl-N-octanoylsphing-4E-enine + cholesterol = N-octanoylsphing-4-enine + cholesteryl 3-beta-D-glucoside [RHEA:70303]
  beta-D-glucosyl-(1<->1')-N-(15Z-tetracosenoyl)-sphing-4-enine + cholesterol = N-(15Z-tetracosenoyl)-sphing-4-enine + cholesteryl 3-beta-D-glucoside [RHEA:70315]
  a beta-D-xylosyl-(1<->1')-N-acylsphing-4-enine + cholesterol = cholesteryl 3-beta-D-xyloside + an N-acylsphing-4-enine [RHEA:70239]
Other members. Genes: STAR (A0A8C4VKB5), LOC115654538 (A0A8C4WKP6)

Pathway: cholesterol metabolism (steroid metabolism) in Gopherus evgoodei.
